Pathway: Fatty acid degradation - Agrilactobacillus fermenti
KEGG pathway afk00071
Organism: Agrilactobacillus fermenti (Prokaryotes > Bacteria > Bacilli > Agrilactobacillus)
Projected from a reference pathway through KEGG orthologs, so not all of it need apply to this organism.
Only part of this genome's gene assignments is listed here.
Class: Metabolism > Lipid metabolism

Reactions
  3-Oxohexanoyl-CoA <=> Butanoyl-CoA + Acetyl-CoA. Acetyl-CoA + Butanoyl-CoA <=> CoA + 3-Oxohexanoyl-CoA (R01177, EC 2.3.1.9). Catalysed by acetyl-CoA C-acetyltransferase: ACNAN0_10595.
  Acetoacetyl-CoA <=> Acetyl-CoA. 2 Acetyl-CoA <=> CoA + Acetoacetyl-CoA (R00238, EC 2.3.1.9). Catalysed by acetyl-CoA C-acetyltransferase: ACNAN0_10595.
  Primary alcohol <=> Aldehyde. Primary alcohol + NAD+ <=> Aldehyde + NADH + H+ (R00623, EC 1.1.1.1). Catalysed by acetaldehyde dehydrogenase / alcohol dehydrogenase: ACNAN0_01930, adhE (ACNAN0_08825).
